Organism: Glycine max
Source: PlantRegMap
Method: promoter motif matches that lie in conserved elements or pass the FunTFBS conservation filter

Targets with a functional binding site (FunTFBS) (253):
Glyma.01G007300, Glyma.01G017600, Glyma.01G028900, Glyma.01G049000, Glyma.01G059300, Glyma.01G081700, Glyma.01G085500, Glyma.01G121600, Glyma.01G129300, Glyma.01G133600, Glyma.01G144200, Glyma.01G161100, Glyma.01G186200, Glyma.01G195200, Glyma.01G221000, Glyma.02G022200, Glyma.02G036300, Glyma.02G049400, Glyma.02G051000, Glyma.02G054900, Glyma.02G058500, Glyma.02G070000, Glyma.02G073600, Glyma.02G108300, Glyma.02G110300,
Glyma.02G159500, Glyma.02G166300, Glyma.02G186900, Glyma.02G205800, Glyma.02G213500, Glyma.02G215700, Glyma.02G217300, Glyma.02G242400, Glyma.02G244400, Glyma.02G253100, Glyma.02G254200, Glyma.02G279800, Glyma.02G309300, Glyma.03G006900, Glyma.03G012200, Glyma.03G017500, Glyma.03G017800, Glyma.03G020700, Glyma.03G040100, Glyma.03G046500, Glyma.03G047000, Glyma.03G069500, Glyma.03G114800, Glyma.03G191500, Glyma.03G233300,
Glyma.03G244200, Glyma.04G018500, Glyma.04G084700, Glyma.04G095400, Glyma.04G105900, Glyma.04G112800, Glyma.04G127100, Glyma.04G128800, Glyma.04G172100, Glyma.04G177500, Glyma.04G190000, Glyma.04G211600, Glyma.04G211700, Glyma.04G227700, Glyma.04G236200, Glyma.04G255500, Glyma.05G000400, Glyma.05G012000, Glyma.05G031700, Glyma.05G115500, Glyma.05G171600, Glyma.05G179700, Glyma.06G026900, Glyma.06G030800, Glyma.06G049700,
Glyma.06G128500, Glyma.06G137200, Glyma.06G137300, Glyma.06G145500, Glyma.06G158500, Glyma.06G188200, Glyma.06G198100, Glyma.06G302400, Glyma.06G318000, Glyma.06G324200, Glyma.07G007500, Glyma.07G018000, Glyma.07G025500, Glyma.07G027000, Glyma.07G045900, Glyma.07G057200, Glyma.07G072000, Glyma.07G089000, Glyma.07G134300, Glyma.07G144400, Glyma.07G149500, Glyma.07G161600, Glyma.07G170700, Glyma.07G203000, Glyma.07G214700,
Glyma.07G218300, Glyma.07G220400, Glyma.07G223600, Glyma.07G235400, Glyma.08G070600, Glyma.08G086700, Glyma.08G099000, Glyma.08G106300, Glyma.08G110500, Glyma.08G135600, Glyma.08G137300, Glyma.08G154300, Glyma.08G175700, Glyma.08G236600, Glyma.08G254500, Glyma.08G263200, Glyma.08G268600, Glyma.08G270600, Glyma.08G297600, Glyma.08G300900, Glyma.08G317600, Glyma.09G034500, Glyma.09G067000, Glyma.09G072600, Glyma.09G091800,
Glyma.09G109200, Glyma.09G110600, Glyma.09G137100, Glyma.09G139500, Glyma.09G142300, Glyma.09G150300, Glyma.09G182200, Glyma.09G236500, Glyma.10G023000, Glyma.10G054300, Glyma.10G055300, Glyma.10G058200, Glyma.10G059700, Glyma.10G087200, Glyma.10G090300, Glyma.10G090400, Glyma.10G106400, Glyma.10G143800, Glyma.10G198300, Glyma.10G211600, Glyma.10G224900, Glyma.10G240900, Glyma.10G245700, Glyma.10G256200, Glyma.11G000900,
Glyma.11G001100, Glyma.11G012500, Glyma.11G046100, Glyma.11G046200, Glyma.11G055700, Glyma.11G082700, Glyma.11G131400, Glyma.11G161000, Glyma.11G172300, Glyma.11G178700, Glyma.11G184600, Glyma.11G210800, Glyma.11G239600, Glyma.12G000800, Glyma.12G043300, Glyma.12G062500, Glyma.12G084100, Glyma.12G100600, Glyma.12G105700, Glyma.12G171500, Glyma.12G193400, Glyma.12G210900, Glyma.12G219300, Glyma.12G220600, Glyma.13G009600,
Glyma.13G032000, Glyma.13G045300, Glyma.13G110700, Glyma.13G140300, Glyma.13G147500, Glyma.13G150200, Glyma.13G164000, Glyma.13G173900, Glyma.13G196200, Glyma.13G256200, Glyma.13G282000, Glyma.13G286900, Glyma.13G295400, Glyma.13G320600, Glyma.13G344000, Glyma.13G355200, Glyma.14G004600, Glyma.14G007400, Glyma.14G009200, Glyma.14G046400, Glyma.14G057200, Glyma.14G067200, Glyma.14G106900, Glyma.14G159600, Glyma.14G162400,
Glyma.14G167100, Glyma.14G176600, Glyma.14G190900, Glyma.14G216400, Glyma.15G012200, Glyma.15G043200, Glyma.15G051200, Glyma.15G107300, Glyma.15G114300, Glyma.15G118500, Glyma.15G133700, Glyma.15G140700, Glyma.15G190500, Glyma.15G204900, Glyma.15G205900, Glyma.15G207800, Glyma.15G221000, Glyma.15G229300, Glyma.15G260400, Glyma.16G011600, Glyma.16G068200, Glyma.16G155000, Glyma.17G057000, Glyma.17G064100, Glyma.17G075800,
Glyma.17G087000, Glyma.17G104500, Glyma.17G106900, Glyma.17G116600, Glyma.17G209300, Glyma.17G236000, Glyma.18G050700, Glyma.18G060400, Glyma.18G109600, Glyma.18G148400, Glyma.18G162600, Glyma.18G177400, Glyma.18G202900, Glyma.18G220600, Glyma.18G292200, Glyma.19G027500, Glyma.19G068700, Glyma.19G069400, Glyma.19G076400, Glyma.19G081900, Glyma.19G132300, Glyma.19G193600, Glyma.19G218900, Glyma.20G016400, Glyma.20G100900,
Glyma.20G102800, Glyma.20G139700, Glyma.20G152600

Targets with a motif in a conserved element (1289):
Glyma.12G129800, Glyma.10G070600, Glyma.02G121400, Glyma.06G226600, Glyma.02G179000, Glyma.09G109500, Glyma.03G106400, Glyma.12G190600, Glyma.05G054200, Glyma.12G171000, Glyma.14G110000, Glyma.12G224800, Glyma.11G045900, Glyma.13G290500, Glyma.13G079800, Glyma.02G025900, Glyma.17G235200, Glyma.08G145600, Glyma.03G037700, Glyma.11G242200, Glyma.13G207100, Glyma.06G283900, Glyma.17G210600, Glyma.12G213400, Glyma.16G179800,
Glyma.02G062700, Glyma.01G211700, Glyma.11G231600, Glyma.02G066700, Glyma.07G258100, Glyma.16G043800, Glyma.19G212600, Glyma.12G225700, Glyma.06G275600, Glyma.06G304400, Glyma.13G338700, Glyma.20G043300, Glyma.19G037600, Glyma.02G080000, Glyma.10G043900, Glyma.03G244100, Glyma.01G242700, Glyma.02G081300, Glyma.03G227000, Glyma.19G070400, Glyma.08G220000, Glyma.09G044200, Glyma.02G199700, Glyma.12G028000, Glyma.07G112800,
Glyma.07G120200, Glyma.18G119100, Glyma.05G037300, Glyma.11G094800, Glyma.04G220600, Glyma.05G095900, Glyma.06G162400, Glyma.U013300, Glyma.02G068500, Glyma.13G183800, Glyma.07G011200, Glyma.10G020200, Glyma.13G249500, Glyma.04G041900, Glyma.17G086000, Glyma.U015600, Glyma.02G308000, Glyma.14G221500, Glyma.15G116100, Glyma.20G177800, Glyma.03G137000, Glyma.11G137000, Glyma.03G042000, Glyma.20G088200, Glyma.16G205100,
Glyma.19G067500, Glyma.01G003900, Glyma.12G215100, Glyma.07G129000, Glyma.09G190800, Glyma.17G136600, Glyma.17G254000, Glyma.09G007800, Glyma.13G266700, Glyma.02G150900, Glyma.09G275400, Glyma.06G049400, Glyma.13G129500, Glyma.01G136800, Glyma.06G101700, Glyma.04G058700, Glyma.11G067300, Glyma.15G080300, Glyma.06G266900, Glyma.17G211700, Glyma.15G094900, Glyma.15G028900, Glyma.13G291700, Glyma.01G054400, Glyma.17G057100,
Glyma.18G247400, Glyma.04G010500, Glyma.10G009800, Glyma.06G018700, Glyma.11G054200, Glyma.09G131400, Glyma.04G104500, Glyma.14G143600, Glyma.10G242900, Glyma.16G004000, Glyma.13G110200, Glyma.13G021000, Glyma.13G067100, Glyma.10G144400, Glyma.12G068600, Glyma.05G051700, Glyma.19G054200, Glyma.10G261600, Glyma.10G128200, Glyma.13G028300, Glyma.07G038200, Glyma.09G061900, Glyma.11G028900, Glyma.03G220000, Glyma.01G069200,
Glyma.17G248800, Glyma.12G022100, Glyma.01G232400, Glyma.16G156700, Glyma.16G030900, Glyma.11G086400, Glyma.08G291000, Glyma.16G057800, Glyma.11G057300, Glyma.02G101400, Glyma.08G308000, Glyma.04G083300, Glyma.13G231100, Glyma.18G246600, Glyma.17G056200, Glyma.01G077100, Glyma.08G235500, Glyma.08G097500, Glyma.14G153200, Glyma.09G159400, Glyma.17G198000, Glyma.06G143000, Glyma.02G306500, Glyma.02G254400, Glyma.15G071400,
Glyma.11G140300, Glyma.14G089000, Glyma.02G057600, Glyma.09G127100, Glyma.11G012600, Glyma.16G177200, Glyma.06G251200, Glyma.02G013900, Glyma.U022100, Glyma.03G034300, Glyma.03G146900, Glyma.06G275200, Glyma.11G010500, Glyma.18G014700, Glyma.20G041700, Glyma.01G082200, Glyma.04G036700, Glyma.11G234900, Glyma.U021900, Glyma.09G032000, Glyma.09G006600, Glyma.06G089600, Glyma.13G122400, Glyma.16G129800, Glyma.12G123200,
Glyma.U002100, Glyma.19G221700, Glyma.17G063000, Glyma.12G008500, Glyma.20G040000, Glyma.14G153600, Glyma.01G048700, Glyma.02G011300, Glyma.01G070300, Glyma.06G124300, Glyma.U028700, Glyma.05G023300, Glyma.18G198500, Glyma.08G280400, Glyma.05G035200, Glyma.18G177600, Glyma.08G187400, Glyma.09G213900, Glyma.20G211000, Glyma.08G206600, Glyma.09G232700, Glyma.04G239500, Glyma.02G061100, Glyma.09G284300, Glyma.07G047000,
Glyma.15G150300, Glyma.10G291000, Glyma.03G059300, Glyma.20G177200, Glyma.14G222100, Glyma.17G142900, Glyma.01G106000, Glyma.15G256500, Glyma.10G204600, Glyma.19G140300, Glyma.20G135700, Glyma.20G222000, Glyma.20G029900, Glyma.01G118500, Glyma.16G050300, Glyma.18G014300, Glyma.09G035600, Glyma.02G182300, Glyma.06G283600, Glyma.09G042900, Glyma.17G049200, Glyma.05G145600, Glyma.11G028700, Glyma.05G150200, Glyma.09G153700,
Glyma.17G138100, Glyma.15G168200, Glyma.11G030000, Glyma.10G105000, Glyma.03G036400, Glyma.04G213900, Glyma.07G024400, Glyma.08G236700, Glyma.18G137700, Glyma.08G317300, Glyma.08G117100, Glyma.17G157600, Glyma.19G108000, Glyma.11G181500, Glyma.17G186700, Glyma.05G098800, Glyma.03G082000, Glyma.08G279600, Glyma.10G175600, Glyma.01G088000, Glyma.05G108900, Glyma.13G024200, Glyma.12G038000, Glyma.13G038300, Glyma.02G125300,
Glyma.17G164400, Glyma.03G018800, Glyma.03G119000, Glyma.03G241200, Glyma.01G143700, Glyma.17G115700, Glyma.15G164000, Glyma.03G226400, Glyma.13G320800, Glyma.09G102500, Glyma.11G178800, Glyma.08G190900, Glyma.13G019500, Glyma.07G215200, Glyma.07G070000, Glyma.01G075700, Glyma.18G041300, Glyma.20G183500, Glyma.11G115400, Glyma.13G275200, Glyma.20G123700, Glyma.01G112800, Glyma.15G267000, Glyma.19G200300, Glyma.05G053900,
Glyma.12G221400, Glyma.05G191300, Glyma.17G192200, Glyma.20G095000, Glyma.17G077600, Glyma.01G010400, Glyma.16G128800, Glyma.05G156700, Glyma.08G136400, Glyma.19G186800, Glyma.01G087500, Glyma.11G132100, Glyma.08G299400, Glyma.01G089500, Glyma.07G092400, Glyma.10G181400, Glyma.06G117700, Glyma.12G173700, Glyma.08G087300, Glyma.13G059000, Glyma.09G195800, Glyma.15G229500, Glyma.12G098000, Glyma.09G164000, Glyma.17G230900,
Glyma.08G006200, Glyma.19G093100, Glyma.03G228800, Glyma.16G030400, Glyma.15G266600, Glyma.11G133700, Glyma.18G099500, Glyma.10G214700, Glyma.03G051900, Glyma.02G147900, Glyma.03G227100, Glyma.11G042100, Glyma.03G156400, Glyma.U026800, Glyma.07G185600, Glyma.20G069000, Glyma.04G147000, Glyma.15G144900, Glyma.04G233800, Glyma.01G196600, Glyma.19G040600, Glyma.13G283300, Glyma.05G228000, Glyma.09G156200, Glyma.15G148900,
Glyma.06G034300, Glyma.06G170600, Glyma.06G127800, Glyma.01G211500, Glyma.16G000100, Glyma.20G212300, Glyma.08G034000, Glyma.15G057700, Glyma.05G001300, Glyma.06G114900, Glyma.10G107600, Glyma.01G058300, Glyma.04G231900, Glyma.06G287900, Glyma.01G082000, Glyma.13G236500, Glyma.17G170000, Glyma.13G239200, Glyma.12G073100, Glyma.13G103000, Glyma.13G101400, Glyma.09G279900, Glyma.20G122500, Glyma.09G205700, Glyma.15G008300,
Glyma.02G202600, Glyma.13G248800, Glyma.11G024200, Glyma.08G256500, Glyma.11G051200, Glyma.19G045600, Glyma.01G208800, Glyma.01G201700, Glyma.05G106900, Glyma.04G052200, Glyma.15G180400, Glyma.18G005300, Glyma.10G145200, Glyma.09G282900, Glyma.01G213000, Glyma.20G017300, Glyma.16G026200, Glyma.11G074900, Glyma.17G179000, Glyma.04G203100, Glyma.18G185600, Glyma.03G065800, Glyma.15G225400, Glyma.20G077700, Glyma.12G065500,
Glyma.10G013700, Glyma.08G287800, Glyma.02G305000, Glyma.08G095200, Glyma.06G252400, Glyma.15G001100, Glyma.17G094200, Glyma.11G078000, Glyma.11G126200, Glyma.17G147100, Glyma.17G098900, Glyma.06G294500, Glyma.20G008800, Glyma.17G061400, Glyma.05G193300, Glyma.09G039600, Glyma.14G173500, Glyma.19G088100, Glyma.09G185200, Glyma.05G193900, Glyma.04G137300, Glyma.20G037800, Glyma.10G030300, Glyma.11G147200, Glyma.02G194100,
Glyma.11G086900, Glyma.09G244500, Glyma.01G089800, Glyma.03G059700, Glyma.05G155300, Glyma.02G107100, Glyma.02G132000, Glyma.15G162800, Glyma.05G007100, Glyma.11G215300, Glyma.10G098600, Glyma.04G173100, Glyma.17G156600, Glyma.05G226100, Glyma.01G189100, Glyma.08G008500, Glyma.05G107400, Glyma.11G045100, Glyma.13G198100, Glyma.17G012100, Glyma.14G153800, Glyma.07G005200, Glyma.07G127400, Glyma.09G045500, Glyma.03G080100,
Glyma.13G159400, Glyma.U038400, Glyma.03G130000, Glyma.01G074800, Glyma.08G332100, Glyma.06G189300, Glyma.01G063400, Glyma.12G022500, Glyma.17G212900, Glyma.08G003500, Glyma.02G152000, Glyma.07G161700, Glyma.12G075200, Glyma.01G146500, Glyma.07G043200, Glyma.10G106200, Glyma.18G234900, Glyma.01G234000, Glyma.17G098200, Glyma.06G291500, Glyma.08G010000, Glyma.17G155500, Glyma.11G096000, Glyma.04G144300, Glyma.15G251100,
Glyma.11G174000, Glyma.08G366600, Glyma.03G190400, Glyma.20G075700, Glyma.20G054700, Glyma.03G223000, Glyma.05G059200, Glyma.10G041500, Glyma.15G017700, Glyma.08G226900, Glyma.08G208900, Glyma.04G115300, Glyma.14G102600, Glyma.19G108400, Glyma.04G026800, Glyma.15G015400, Glyma.07G124700, Glyma.07G177200, Glyma.15G030300, Glyma.10G053800, Glyma.20G130900, Glyma.19G119000, Glyma.13G098400, Glyma.15G244700, Glyma.06G065300,
Glyma.16G101800, Glyma.06G057800, Glyma.04G166200, Glyma.02G201400, Glyma.17G059800, Glyma.20G185900, Glyma.10G269400, Glyma.04G148500, Glyma.16G018000, Glyma.15G197700, Glyma.17G106100, Glyma.13G006000, Glyma.01G035300, Glyma.19G223900, Glyma.06G001600, Glyma.08G041500, Glyma.19G103000, Glyma.U038500, Glyma.01G113900, Glyma.15G095200, Glyma.16G125500, Glyma.20G083500, Glyma.19G122500, Glyma.04G013400, Glyma.05G226200,
Glyma.01G236900, Glyma.10G264700, Glyma.06G026700, Glyma.18G300300, Glyma.12G056700, Glyma.20G121700, Glyma.13G062200, Glyma.05G178600, Glyma.05G166100, Glyma.09G073000, Glyma.07G104800, Glyma.14G079000, Glyma.01G083200, Glyma.03G018900, Glyma.01G213200, Glyma.05G022900, Glyma.04G142900, Glyma.13G147300, Glyma.20G249900, Glyma.17G076500, Glyma.13G311100, Glyma.03G041600, Glyma.19G046600, Glyma.08G165900, Glyma.16G206900,
Glyma.04G164300, Glyma.14G196900, Glyma.16G149600, Glyma.20G193500, Glyma.19G012400, Glyma.19G032200, Glyma.01G233900, Glyma.05G159500, Glyma.11G246100, Glyma.07G120100, Glyma.01G134100, Glyma.04G206800, Glyma.13G111700, Glyma.16G185500, Glyma.07G151600, Glyma.04G256100, Glyma.11G008900, Glyma.08G022700, Glyma.10G195000, Glyma.05G195900, Glyma.13G152300, Glyma.11G052600, Glyma.13G244500, Glyma.13G272600, Glyma.20G199700,
Glyma.03G257500, Glyma.07G173100, Glyma.12G099100, Glyma.20G097300, Glyma.02G212200, Glyma.20G115000, Glyma.12G078300, Glyma.20G164200, Glyma.12G046700, Glyma.03G220100, Glyma.14G175900, Glyma.11G227000, Glyma.03G237200, Glyma.14G004800, Glyma.19G158700, Glyma.11G240300, Glyma.02G149500, Glyma.07G062800, Glyma.19G247400, Glyma.03G027400, Glyma.07G096600, Glyma.13G259700, Glyma.03G083000, Glyma.09G194100, Glyma.14G010000,
Glyma.08G220600, Glyma.09G042700, Glyma.20G146100, Glyma.14G125400, Glyma.19G034700, Glyma.18G299200, Glyma.09G115400, Glyma.13G077800, Glyma.04G206200, Glyma.17G133800, Glyma.02G074300, Glyma.04G109600, Glyma.03G250100, Glyma.05G088600, Glyma.05G017600, Glyma.17G015400, Glyma.10G125700, Glyma.13G078500, Glyma.12G228500, Glyma.02G106400, Glyma.11G077700, Glyma.02G288000, Glyma.01G073400, Glyma.11G218100, Glyma.17G240100,
Glyma.02G068200, Glyma.10G246800, Glyma.01G075200, Glyma.12G030400, Glyma.15G087100, Glyma.11G073900, Glyma.11G117900, Glyma.10G014100, Glyma.20G137600, Glyma.20G087500, Glyma.11G242400, Glyma.10G110200, Glyma.20G122200, Glyma.03G161900, Glyma.19G097100, Glyma.17G030900, Glyma.04G222400, Glyma.08G194200, Glyma.04G057800, Glyma.06G238900, Glyma.17G258700, Glyma.16G083000, Glyma.17G185800, Glyma.13G233800, Glyma.11G139000,
Glyma.06G001100, Glyma.10G181300, Glyma.11G093300, Glyma.07G272900, Glyma.15G180800, Glyma.08G301000, Glyma.20G188000, Glyma.19G050700, Glyma.02G045000, Glyma.01G139600, Glyma.13G190300, Glyma.12G136100, Glyma.20G070400, Glyma.17G176400, Glyma.17G162000, Glyma.02G247000, Glyma.02G305800, Glyma.02G019200, Glyma.06G208200, Glyma.07G128000, Glyma.05G141700, Glyma.05G060600, Glyma.13G119400, Glyma.19G212700, Glyma.18G096800,
Glyma.10G246700, Glyma.01G072500, Glyma.13G126400, Glyma.03G206200, Glyma.17G058700, Glyma.11G230200, Glyma.18G021900, Glyma.12G206300, Glyma.10G031100, Glyma.19G050300, Glyma.18G092400, Glyma.04G062700, Glyma.11G111800, Glyma.04G199400, Glyma.03G004300, Glyma.11G022200, Glyma.07G162600, Glyma.04G174500, Glyma.20G100200, Glyma.U001600, Glyma.14G020000, Glyma.10G277800, Glyma.02G303800, Glyma.13G315900, Glyma.01G116400,
Glyma.03G049800, Glyma.10G255800, Glyma.14G090500, Glyma.12G030500, Glyma.02G166600, Glyma.09G133200, Glyma.06G233500, Glyma.11G170600, Glyma.18G220100, Glyma.16G183000, Glyma.08G164200, Glyma.02G074800, Glyma.01G224600, Glyma.10G219900, Glyma.18G092500, Glyma.03G039700, Glyma.18G074800, Glyma.11G161700, Glyma.18G149100, Glyma.16G108300, Glyma.16G093300, Glyma.U017800, Glyma.05G163400, Glyma.13G165000, Glyma.08G138700,
Glyma.16G122500, Glyma.13G249600, Glyma.09G212100, Glyma.02G260100, Glyma.03G261800, Glyma.04G255600, Glyma.10G144000, Glyma.13G044400, Glyma.14G141900, Glyma.17G092100, Glyma.02G225100, Glyma.14G210800, Glyma.13G047100, Glyma.19G044700, Glyma.03G028900, Glyma.03G023100, Glyma.10G288100, Glyma.03G022800, Glyma.11G255100, Glyma.16G153500, Glyma.14G190200, Glyma.04G223400, Glyma.01G158300, Glyma.10G075200, Glyma.13G102000,
Glyma.08G051000, Glyma.18G212100, Glyma.13G182700, Glyma.07G080300, Glyma.10G039900, Glyma.05G061900, Glyma.16G066700, Glyma.13G314100, Glyma.02G080300, Glyma.13G145000, Glyma.02G224400, Glyma.18G282500, Glyma.10G245500, Glyma.15G256600, Glyma.12G213700, Glyma.05G202700, Glyma.06G290000, Glyma.03G057200, Glyma.09G097300, Glyma.09G154600, Glyma.13G254400, Glyma.13G100100, Glyma.06G028900, Glyma.08G029700, Glyma.05G179400,
Glyma.02G160700, Glyma.08G291400, Glyma.02G215400, Glyma.08G001600, Glyma.20G144000, Glyma.10G268500, Glyma.19G255800, Glyma.10G292700, Glyma.13G124700, Glyma.18G177100, Glyma.07G229700, Glyma.05G182100, Glyma.07G107100, Glyma.08G224700, Glyma.11G159300, Glyma.02G221000, Glyma.09G095400, Glyma.05G174400, Glyma.18G206100, Glyma.06G135700, Glyma.17G112800, Glyma.05G212500, Glyma.11G014500, Glyma.18G238400, Glyma.04G029100,
Glyma.17G206000, Glyma.14G013400, Glyma.14G178800, Glyma.20G162000, Glyma.11G215800, Glyma.03G247400, Glyma.06G030500, Glyma.07G198900, Glyma.02G251000, Glyma.03G159400, Glyma.16G186900, Glyma.04G219400, Glyma.18G015900, Glyma.06G035000, Glyma.08G233000, Glyma.06G124400, Glyma.02G233600, Glyma.11G167300, Glyma.08G156600, Glyma.01G069000, Glyma.18G094700, Glyma.18G157600, Glyma.02G057400, Glyma.08G232900, Glyma.07G150600,
Glyma.20G234400, Glyma.14G062000, Glyma.14G188500, Glyma.05G175400, Glyma.07G022900, Glyma.15G107000, Glyma.15G191800, Glyma.20G124000, Glyma.12G085500, Glyma.18G050400, Glyma.15G252700, Glyma.12G144700, Glyma.13G117300, Glyma.01G073600, Glyma.20G026200, Glyma.06G198200, Glyma.08G265700, Glyma.13G121200, Glyma.16G201500, Glyma.07G029300, Glyma.11G249200, Glyma.13G236800, Glyma.16G188100, Glyma.04G244200, Glyma.19G092000,
Glyma.04G137400, Glyma.05G119500, Glyma.13G206700, Glyma.16G139600, Glyma.17G053800, Glyma.10G087700, Glyma.13G315400, Glyma.06G014000, Glyma.12G154500, Glyma.13G015400, Glyma.19G057600, Glyma.12G137200, Glyma.16G187000, Glyma.04G194400, Glyma.18G050300, Glyma.08G232600, Glyma.20G189400, Glyma.08G277600, Glyma.03G051200, Glyma.17G105200, Glyma.11G228000, Glyma.04G254400, Glyma.04G036400, Glyma.01G184900, Glyma.17G012000,
Glyma.19G007900, Glyma.14G168600, Glyma.19G111400, Glyma.08G081900, Glyma.01G223500, Glyma.09G207400, Glyma.02G034600, Glyma.20G096700, Glyma.03G226300, Glyma.19G018000, Glyma.17G082200, Glyma.11G065200, Glyma.01G151700, Glyma.12G112800, Glyma.12G072800, Glyma.01G149100, Glyma.02G273800, Glyma.02G219400, Glyma.08G322500, Glyma.15G181400, Glyma.09G168800, Glyma.18G117300, Glyma.20G094700, Glyma.09G284500, Glyma.20G229700,
Glyma.20G210000, Glyma.16G027400, Glyma.19G030600, Glyma.12G209600, Glyma.15G113700, Glyma.09G213000, Glyma.02G255000, Glyma.12G004900, Glyma.17G156200, Glyma.01G209300, Glyma.01G150300, Glyma.11G032200, Glyma.08G287900, Glyma.04G143600, Glyma.18G123900, Glyma.17G180500, Glyma.11G029200, Glyma.19G238700, Glyma.16G204700, Glyma.10G218000, Glyma.10G029700, Glyma.20G125100, Glyma.08G211700, Glyma.02G278400, Glyma.13G280000,
Glyma.13G350000, Glyma.07G047600, Glyma.05G187300, Glyma.12G214700, Glyma.06G269100, Glyma.05G032400, Glyma.12G154600, Glyma.10G058600, Glyma.16G150000, Glyma.08G233800, Glyma.09G154100, Glyma.06G153200, Glyma.06G024100, Glyma.01G128700, Glyma.16G108000, Glyma.08G034900, Glyma.02G271300, Glyma.13G307300, Glyma.16G196100, Glyma.02G215300, Glyma.20G061800, Glyma.15G004600, Glyma.10G111800, Glyma.01G076100, Glyma.15G156400,
Glyma.16G001400, Glyma.02G171300, Glyma.18G057000, Glyma.13G157100, Glyma.16G023400, Glyma.07G260800, Glyma.02G294000, Glyma.18G066100, Glyma.01G016800, Glyma.18G171200, Glyma.05G168100, Glyma.06G055600, Glyma.10G002700, Glyma.15G095800, Glyma.03G142500, Glyma.08G196400, Glyma.20G185300, Glyma.06G146500, Glyma.13G293600, Glyma.13G022300, Glyma.08G359500, Glyma.19G127400, Glyma.02G273900, Glyma.08G021800, Glyma.15G168400,
Glyma.09G010100, Glyma.19G100900, Glyma.08G214500, Glyma.11G030600, Glyma.06G035600, Glyma.02G154400, Glyma.04G131500, Glyma.10G177800, Glyma.15G144800, Glyma.18G054800, Glyma.08G259500, Glyma.18G155900, Glyma.07G086100, Glyma.15G102900, Glyma.16G086600, Glyma.02G048700, Glyma.11G131100, Glyma.14G046600, Glyma.07G271600, Glyma.18G039400, Glyma.03G040000, Glyma.10G269000, Glyma.20G033800, Glyma.15G226200, Glyma.16G218400,
Glyma.09G184100, Glyma.09G234200, Glyma.01G226000, Glyma.01G149800, Glyma.17G038100, Glyma.09G126800, Glyma.17G150300, Glyma.09G091400, Glyma.03G135700, Glyma.14G073600, Glyma.20G141600, Glyma.16G115100, Glyma.16G144700, Glyma.07G193900, Glyma.19G046800, Glyma.15G225600, Glyma.14G104700, Glyma.11G109900, Glyma.09G168900, Glyma.09G172500, Glyma.05G096600, Glyma.05G183000, Glyma.03G049500, Glyma.04G146900, Glyma.07G133700,
Glyma.18G151700, Glyma.04G029900, Glyma.16G185300, Glyma.18G143100, Glyma.08G063200, Glyma.02G279400, Glyma.08G160400, Glyma.04G120900, Glyma.11G203700, Glyma.06G116000, Glyma.17G224800, Glyma.02G157500, Glyma.09G269900, Glyma.14G101800, Glyma.20G231000, Glyma.20G177500, Glyma.19G145400, Glyma.04G252800, Glyma.08G139100, Glyma.17G166800, Glyma.19G245200, Glyma.03G022400, Glyma.07G216000, Glyma.14G028600, Glyma.07G123100,
Glyma.17G163500, Glyma.13G215600, Glyma.16G210700, Glyma.09G147300, Glyma.18G034400, Glyma.17G246100, Glyma.10G188000, Glyma.19G007600, Glyma.04G041800, Glyma.05G159900, Glyma.14G145200, Glyma.17G158100, Glyma.01G211900, Glyma.01G044600, Glyma.09G109700, Glyma.04G035200, Glyma.13G012000, Glyma.10G228900, Glyma.09G183700, Glyma.15G049600, Glyma.15G064700, Glyma.17G113500, Glyma.04G031300, Glyma.10G076600, Glyma.20G044000,
Glyma.15G246400, Glyma.19G111900, Glyma.14G021100, Glyma.17G049500, Glyma.08G289800, Glyma.12G207300, Glyma.15G217500, Glyma.06G113000, Glyma.01G052800, Glyma.07G116400, Glyma.02G305900, Glyma.16G147800, Glyma.15G025500, Glyma.18G245800, Glyma.02G049900, Glyma.02G196500, Glyma.20G072000, Glyma.09G156400, Glyma.02G011200, Glyma.06G218600, Glyma.15G242800, Glyma.02G130200, Glyma.16G004100, Glyma.16G029000, Glyma.18G154900,
Glyma.13G239300, Glyma.09G245300, Glyma.15G234300, Glyma.07G060400, Glyma.09G072500, Glyma.11G175900, Glyma.16G097400, Glyma.08G124800, Glyma.05G039900, Glyma.18G189100, Glyma.02G068100, Glyma.15G234100, Glyma.08G126500, Glyma.09G173500, Glyma.15G228400, Glyma.13G296800, Glyma.13G364500, Glyma.13G195200, Glyma.20G180800, Glyma.11G248000, Glyma.03G021300, Glyma.16G014800, Glyma.09G178200, Glyma.09G023800, Glyma.06G313300,
Glyma.16G003300, Glyma.17G143600, Glyma.16G041500, Glyma.02G305300, Glyma.07G133800, Glyma.13G218700, Glyma.02G302000, Glyma.07G067600, Glyma.02G299700, Glyma.07G001100, Glyma.17G058300, Glyma.07G128400, Glyma.20G114300, Glyma.06G081700, Glyma.20G167100, Glyma.04G195500, Glyma.18G108200, Glyma.02G013100, Glyma.13G016000, Glyma.10G095800, Glyma.06G285600, Glyma.17G039000, Glyma.06G291600, Glyma.11G069700, Glyma.13G166200,
Glyma.12G164400, Glyma.19G045200, Glyma.10G229800, Glyma.03G031800, Glyma.05G138600, Glyma.14G124500, Glyma.10G248000, Glyma.20G180100, Glyma.10G161200, Glyma.02G131100, Glyma.14G173900, Glyma.06G183200, Glyma.20G042800, Glyma.08G222500, Glyma.19G199200, Glyma.11G124500, Glyma.11G061700, Glyma.18G014900, Glyma.13G103100, Glyma.14G010400, Glyma.07G089300, Glyma.05G084500, Glyma.12G104900, Glyma.18G133200, Glyma.14G012200,
Glyma.06G091700, Glyma.20G080200, Glyma.17G139000, Glyma.10G184900, Glyma.19G095100, Glyma.03G134500, Glyma.18G133000, Glyma.18G021300, Glyma.09G039700, Glyma.06G005900, Glyma.13G210900, Glyma.20G111800, Glyma.19G021200, Glyma.01G155100, Glyma.15G129500, Glyma.11G073800, Glyma.09G079600, Glyma.17G083200, Glyma.01G078600, Glyma.09G080500, Glyma.08G276500, Glyma.11G069800, Glyma.09G259000, Glyma.11G033400, Glyma.05G227500,
Glyma.13G118600, Glyma.11G213200, Glyma.13G041600, Glyma.18G239400, Glyma.11G167800, Glyma.01G198500, Glyma.06G077800, Glyma.04G048100, Glyma.14G063400, Glyma.05G138700, Glyma.07G250400, Glyma.13G330700, Glyma.17G180700, Glyma.18G050100, Glyma.01G143800, Glyma.16G080200, Glyma.10G060100, Glyma.17G113900, Glyma.14G145500, Glyma.13G104000, Glyma.02G127300, Glyma.05G122500, Glyma.10G011800, Glyma.05G112100, Glyma.12G152400,
Glyma.04G256300, Glyma.11G108200, Glyma.12G180000, Glyma.18G011100, Glyma.01G213500, Glyma.17G228800, Glyma.04G075500, Glyma.07G014400, Glyma.20G014300, Glyma.10G002900, Glyma.20G249400, Glyma.08G102400, Glyma.08G093800, Glyma.09G187700, Glyma.05G117800, Glyma.08G237500, Glyma.19G080600, Glyma.01G038800, Glyma.03G175300, Glyma.15G201900, Glyma.05G234200, Glyma.02G208400, Glyma.07G172100, Glyma.14G214500, Glyma.01G036400,
Glyma.02G019100, Glyma.19G136300, Glyma.17G246200, Glyma.15G197600, Glyma.02G215900, Glyma.13G089800, Glyma.11G229700, Glyma.13G078300, Glyma.15G180700, Glyma.07G092000, Glyma.07G092500, Glyma.13G022600, Glyma.14G045300, Glyma.05G002400, Glyma.14G118500, Glyma.02G166400, Glyma.07G015300, Glyma.07G110400, Glyma.08G207500, Glyma.15G006600, Glyma.10G275600, Glyma.14G216200, Glyma.16G204600, Glyma.10G074200, Glyma.01G014700,
Glyma.19G103900, Glyma.17G048000, Glyma.06G177800, Glyma.07G150400, Glyma.10G098500, Glyma.05G056300, Glyma.03G084500, Glyma.06G289800, Glyma.08G139800, Glyma.02G244600, Glyma.17G260400, Glyma.10G209800, Glyma.03G259000, Glyma.07G243000, Glyma.02G250900, Glyma.18G103200, Glyma.02G145300, Glyma.08G127700, Glyma.08G113200, Glyma.16G164200, Glyma.09G283500, Glyma.02G217100, Glyma.18G070400, Glyma.18G201400, Glyma.11G165500,
Glyma.08G139000, Glyma.02G010000, Glyma.14G114300, Glyma.01G173400, Glyma.02G307300, Glyma.03G262900, Glyma.20G115100, Glyma.16G070000, Glyma.03G113900, Glyma.16G099300, Glyma.03G060700, Glyma.08G078000, Glyma.02G123800, Glyma.13G237600

Regulon: Glyma.03G225200 targets
